Organism: Capsicum annuum
Source: MapMan bin assignment (PLAZA 5.0)

Core components (2):
CAN.G460.2, CAN.G438.56

Peripheral components (7):
CAN.G1352.15, CAN.G1352.25, CAN.G1352.26, CAN.G24.9, CAN.G3.46, CAN.G535.15, CAN.G535.16

MapMan bin: Protein biosynthesis > mRNA quality control > Exon Junction complex (EJC)
Identifier: 17.3.1
Parent bin: Protein biosynthesis > mRNA quality control
Child terms with annotated genes: Protein biosynthesis > mRNA quality control > Exon Junction complex (EJC) > core components (2); Protein biosynthesis > mRNA quality control > Exon Junction complex (EJC) > peripheral components (7)
